Methylglyoxal Metabolism in Lyngbya confervoides BDU141951
Subsystem of EMBL GEMs Lyngbya confervoides BDU141951, a genome-scale metabolic model of Lyngbya confervoides BDU141951. It holds 4 reactions and 9 genes.
The model file names no subsystems; reactions are grouped by the subsystem or pathway that their identifiers have in BiGG, VMH, KEGG or MetaCyc, so a group may be only a fragment of its pathway.

1. Methylglyoxal synthase, EC 4.2.3.3
   Dihydroxyacetone phosphate → Methylglyoxal + Phosphate  (cytosol)
   Genes: WP_039729705.1 (can also be spontaneous)

2. Aldose reductase (methylglyoxal), EC 1.1.1.-
   H+ + Methylglyoxal + NADPH → Acetol + NADP+  (cytosol)
   Genes: WP_039724630.1 or WP_039729382.1

3. Lactoylglutathione lyase, EC 4.4.1.5
   Reduced glutathione + Methylglyoxal → (R)-S-Lactoylglutathione  (cytosol)
   Genes: WP_039723203.1 or WP_039728899.1 or WP_084607179.1

4. Hydroxyacylglutathione hydrolase, EC 3.1.2.6
   H2O + (R)-S-Lactoylglutathione → Reduced glutathione + H+ + D-Lactate  (cytosol)
   Genes: WP_039724208.1 or WP_039728374.1 or WP_084607214.1